Pathway: alpha-Linolenic acid metabolism - Fusarium poae
KEGG pathway fpoa00592
Organism: Fusarium poae (Eukaryotes > Fungi > Ascomycetes > Sordariomycetes)
Genes are placed on KEGG's reference pathway by orthology. The organism may not use every step.
Class: Metabolism > Lipid metabolism

Reactions
* OPC8-CoA => trans-2-Enoyl-OPC8-CoA. OPC8-CoA + FAD <=> trans-2-Enoyl-OPC8-CoA + FADH2 (R07888, EC 1.3.3.6). Catalysed by acyl-CoA oxidase: FPOAC1_002417.
* 3-Oxo-OPC8-CoA => OPC6-CoA. OPC6-CoA + Acetyl-CoA <=> CoA + 3-Oxo-OPC8-CoA (R07891, EC 2.3.1.16). Catalysed by acetyl-CoA acyltransferase 1: FPOAC1_004352, FPOAC1_006700, FPOAC1_012157.
* OPC6-CoA => trans-2-Enoyl-OPC6-CoA. OPC6-CoA + FAD <=> trans-2-Enoyl-OPC6-CoA + FADH2 (R07892, EC 1.3.3.6). Catalysed by acyl-CoA oxidase: FPOAC1_002417.
* 3-Oxo-OPC6-CoA => OPC4-CoA. OPC4-CoA + Acetyl-CoA <=> CoA + 3-Oxo-OPC6-CoA (R07895, EC 2.3.1.16). Catalysed by acetyl-CoA acyltransferase 1: FPOAC1_004352, FPOAC1_006700, FPOAC1_012157.
* OPC4-CoA => trans-2-Enoyl-OPC4-CoA. OPC4-CoA + FAD <=> trans-2-Enoyl-OPC4-CoA + FADH2 (R07896, EC 1.3.3.6). Catalysed by acyl-CoA oxidase: FPOAC1_002417.
* 3-Oxo-OPC4-CoA => (+)-7-Isojasmonic acid CoA. (+)-7-Isojasmonic acid CoA + Acetyl-CoA <=> CoA + 3-Oxo-OPC4-CoA (R07899, EC 2.3.1.16). Catalysed by acetyl-CoA acyltransferase 1: FPOAC1_004352, FPOAC1_006700, FPOAC1_012157.
* Phosphatidylcholine => (9Z,12Z,15Z)-Octadecatrienoic acid. Phosphatidylcholine + H2O <=> 1-Acyl-sn-glycero-3-phosphocholine + (9Z,12Z,15Z)-Octadecatrienoic acid (R07859, EC 3.1.1.4). Catalysed by TAG lipase / steryl ester hydrolase / phospholipase A2 / LPA acyltransferase: FPOAC1_011349; cytosolic phospholipase A2: FPOAC1_002095, FPOAC1_005525.
